# Sulfur metabolism - Helicobacter heilmannii
KEGG pathway hhm00920
Organism: Helicobacter heilmannii (Prokaryotes > Bacteria > Campylobacterota > Helicobacter)
The steps and any description are KEGG's general ones. This genome's genes are matched to them by orthology.
Class: Metabolism > Energy metabolism

## Cysteine biosynthesis, serine => cysteine (module M00021, complete in this genome)
1) L-Serine => O-Acetyl-L-serine. L-Serine + Acetyl-CoA <=> O-Acetyl-L-serine + CoA (R00586, EC 2.3.1.30). Catalysed by serine O-acetyltransferase: BN341_5380.
2) O-Acetyl-L-serine + Hydrogen sulfide => L-Cysteine. O-Acetyl-L-serine + Hydrogen sulfide <=> L-Cysteine + Acetate (R00897, EC 2.5.1.47). Catalysed by cysteine synthase: BN341_5390, BN341_5400, BN341_5940.

## Further reactions
  Thiosulfate => Sulfite. Thiosulfate + Cyanide ion <=> Sulfite + Thiocyanate (R01931, EC 2.8.1.1). Catalysed by thiosulfate sulfurtransferase: BN341_9570.

## Modules complete in this genome
  Cysteine biosynthesis, serine => cysteine (M00021)
